Central Metabolism in Nocardia pseudobrasiliensis NBRC 108224
Subsystem of EMBL GEMs Nocardia pseudobrasiliensis NBRC 108224, a genome-scale metabolic model of Nocardia pseudobrasiliensis NBRC 108224. It holds 3 reactions and 6 genes.
The model file names no subsystems; reactions are grouped by the subsystem or pathway that their identifiers have in BiGG, VMH, KEGG or MetaCyc, so a group may be only a fragment of its pathway.

1. Gamma-hydroxybutyrate dehydrogenase (NADPH), EC 1.1.1.-, 1.1.1.
   H+ + NADPH + Succinic semialdehyde ⇌ Gamma-hydroxybutyrate + NADP+  (cytosol)
   Genes: WP_068007091.1

2. Inositol 2-dehydrogenase, EC 1.1.1.18
   Myo-Inositol + NAD+ → H+ + NADH + 2-Inosose  (cytosol)
   Genes: WP_067991667.1 or WP_082875468.1 or WP_082875746.1

3. Ribulose-bisphosphate carboxylase, EC 4.1.1.39
   CO2 + H2O + D-Ribulose 1,5-bisphosphate → 2 3-Phospho-D-glycerate + 2 H+  (cytosol)
   Genes: WP_068004962.1 and WP_068004964.1

Genes: WP_068007091.1, WP_067991667.1, WP_082875468.1, WP_082875746.1, WP_068004962.1, WP_068004964.1